Alternate Carbon and Nitrogen source, Amines and Polyamines Metabolism in Limnobacter thiooxidans
Subsystem of Limnobacter_thiooxidans (zimmermann-kogadeeva-group/Practical_Metabolic_modelling), a genome-scale metabolic model of Limnobacter thiooxidans. It holds 9 reactions and 5 genes.
The model file names no subsystems; reactions are grouped by the subsystem or pathway that their identifiers have in BiGG, VMH, KEGG or MetaCyc, so a group may be only a fragment of its pathway.

1. CHOLINE-SULFATASE-RXN, EC 3.1.6.6
   Choline sulfate + H2O → Choline + H+ + Sulfate  (cytosol)
   Genes: contig_1_63
   Rhea 20820, 20821; KEGG R01028; MetaNetX MNXR96704

2. Carnitine 3 dehydrogenase
   L-Carnitine + NAD+ → 3 dehydrocarnitine + H+ + NADH  (cytosol)

3. 3 oxoacid CoA transferase  Succinyl CoA dehydrocarnitine
   3 dehydrocarnitine + Succinyl-CoA → 3 dehydrocarnitine coenzyme A + Succinate  (cytosol)

4. Glycine betaine CoA C acetyltransferase
   CoA + 3 dehydrocarnitine coenzyme A ⇌ Acetyl-CoA + Glycine betaine coenzyme A  (cytosol)
   Genes: contig_1_1698

5. Glycine betaine CoA thioesterase
   Glycine betaine coenzyme A + H2O → CoA + Glycine betaine + H+  (cytosol)

6. Glycine betaine demethylase
   Glycine betaine + H2O + O2 → N,N-Dimethylglycine + Formaldehyde + Hydrogen peroxide  (cytosol)
   Genes: contig_1_239

7. Dimethylglycine dehydrogenase
   N,N-Dimethylglycine + H2O + NAD+ ⇌ Formaldehyde + H+ + NADH + Sarcosine  (cytosol)
   Genes: contig_1_1891 and contig_1_2000

8. Sarcosine oxidase  tetrahydrofolate dependent
   O2 + Sarcosine + 5,6,7,8-Tetrahydrofolate → Glycine + Hydrogen peroxide + 5,10-Methylenetetrahydrofolate  (cytosol)

9. Gamma glutamyl gamma aminobutyric acid dehydrogenase
   Gamma-glutamyl-gamma-butyraldehyde + H2O + NAD+ ⇌ Gamma-glutamyl-gamma aminobutyric acid + 2 H+ + NADH  (cytosol)